Siroheme biosynthesis in Cupriavidus taiwanensis LMG 19424

Class: Porphyrin-containing compound metabolism. Proteins placed by automatic annotation (unreviewed entries).

Other members. Genes: cysG (RALTA_A2468, B3R667), nirE (RALTA_B2057, B3RCL0)
